Fatty acid beta-oxidation in Corynebacterium doosanense CAU 212 = DSM 45436

Class: Lipid metabolism. Proteins placed by automatic annotation (unreviewed entries).

Member: 3-hydroxyacyl-CoA dehydrogenase (EC 1.1.1.35). Genes: CDOO_04705 (A0A097IEQ7), CDOO_04640 (A0A097IER6)
  a (3S)-3-hydroxyacyl-CoA + NAD(+) = a 3-oxoacyl-CoA + NADH + H(+) [RHEA:22432]
